Pathway: Viral life cycle - HIV-1 - Microbulbifer agarilyticus
KEGG pathway maga03250
Organism: Microbulbifer agarilyticus (Prokaryotes > Bacteria > other Gammaproteobacteria > Microbulbifer)
Genes are placed on KEGG's reference pathway by orthology. The organism may not use every step.
Only part of this genome's gene assignments is listed here.
Class: Genetic Information Processing > Information processing in viruses

Genes
  Mag101_10955: peptidylprolyl isomerase [K03767; EC 5.2.1.8]
